Spermidine biosynthesis in Pseudoflavonifractor capillosus ATCC 29799

Class: Amine and polyamine biosynthesis. Proteins placed by automatic annotation (unreviewed entries).

Sub-pathway: spermidine from putrescine
Step 1 of 1: spermidine synthase (EC 2.5.1.16). Genes: speE (BACCAP_01975, A6NUU1)
  S-adenosyl 3-(methylsulfanyl)propylamine + putrescine = S-methyl-5'-thioadenosine + spermidine + H(+) [RHEA:12721]
